MapMan bin: Protein modification > acetylation > NatB N-terminal acetylase complex
Species: Chenopodium quinoa
Database: MapMan bin assignment (MapMan store resource 546)
Identifier: 18.2.2
Parent bin: Protein modification > acetylation
Child terms with annotated genes: Protein modification > acetylation > NatB N-terminal acetylase complex > catalytic component NAA20 (3); Protein modification > acetylation > NatB N-terminal acetylase complex > auxiliary component NAA25 (2)

Protein modification > acetylation > NatB N-terminal acetylase complex > catalytic component NAA20 (3):
aur62029075-ra, aur62019565-ra, aur62026977-ra

Protein modification > acetylation > NatB N-terminal acetylase complex > auxiliary component NAA25 (2):
aur62001870-ra, aur62009668-ra
